Protein export - Encephalitozoon romaleae
KEGG pathway ero03060
Organism: Encephalitozoon romaleae (Eukaryotes > Fungi > Fungi incertae sedis > Microsporidia)
Projected from a reference pathway through KEGG orthologs, so not all of it need apply to this organism.
Class: Genetic Information Processing > Folding, sorting and degradation

[Genes]
EROM_040940: signal recognition particle protein Srp54 [K03106; EC 3.6.5.4]
EROM_090110: protein transport protein Sec61 subunit alpha [K10956]
EROM_091350: hypothetical protein [K09481]
EROM_050910: protein transport Sec61-like protein [K07342]
EROM_070650: preprotein translocase subunit Sec62 [K12275]
EROM_060810: preprotein translocase subunit Sec63 [K09540]
EROM_080770: signal recognition particle Srp19 [K03105]
EROM_100030: signal recognition particle GTPase [K13431]
EROM_090550: hypothetical protein [K16365]
EROM_111530: inorganic phosphate transporter [K27165]
EROM_030275: hypothetical protein [K12946; EC 3.4.-.-]
EROM_091370: hypothetical protein [K12948; EC 3.4.-.-]
EROM_020680: S26 Type I signal peptidase [K13280; EC 3.4.21.89]
